Cholesterol metabolism in Molothrus ater

Class: Steroid metabolism. Proteins placed by automatic annotation (unreviewed entries).

Member: glucosylceramidase (EC 3.2.1.45); galactosylceramidase (EC 3.2.1.46). Genes: Gba_3 (MOLATE_R02321, A0A7L3VNJ9)
  a beta-D-glucosyl-(1<->1')-N-acylsphing-4-enine + H2O = an N-acylsphing-4-enine + D-glucose [RHEA:13269]
  a beta-D-glucosyl-(1<->1')-N-acylsphing-4-enine + cholesterol = cholesteryl 3-beta-D-glucoside + an N-acylsphing-4-enine [RHEA:58264]
  a beta-D-galactosyl-(1<->1')-N-acylsphing-4-enine + H2O = D-galactose + an N-acylsphing-4-enine [RHEA:14297]
  a beta-D-galactosyl-(1<->1')-N-acylsphing-4-enine + cholesterol = cholesteryl 3-beta-D-galactoside + an N-acylsphing-4-enine [RHEA:70235]
  beta-D-glucosyl-N-(9Z-octadecenoyl)-sphing-4E-enine + cholesterol = N-(9Z-octadecenoyl)-sphing-4-enine + cholesteryl 3-beta-D-glucoside [RHEA:58324]
  1-(beta-D-galactosyl)-N-dodecanoylsphing-4-enine + cholesterol = cholesteryl 3-beta-D-galactoside + N-dodecanoylsphing-4-enine [RHEA:70255]
  cholesteryl 3-beta-D-glucoside + H2O = cholesterol + D-glucose [RHEA:11956]
  beta-D-glucosyl-N-octanoylsphing-4E-enine + cholesterol = N-octanoylsphing-4-enine + cholesteryl 3-beta-D-glucoside [RHEA:70303]
  beta-D-glucosyl-(1<->1')-N-(15Z-tetracosenoyl)-sphing-4-enine + cholesterol = N-(15Z-tetracosenoyl)-sphing-4-enine + cholesteryl 3-beta-D-glucoside [RHEA:70315]
  beta-D-glucosyl-N-dodecanoylsphing-4-enine + cholesterol = N-dodecanoylsphing-4-enine + cholesteryl 3-beta-D-glucoside [RHEA:70307]
  beta-D-xylosyl-(1<->1')-N-(9Z-octadecenoyl)-sphing-4-enine + cholesterol = cholesteryl 3-beta-D-xyloside + N-(9Z-octadecenoyl)-sphing-4-enine [RHEA:70251]
  a beta-D-xylosyl-(1<->1')-N-acylsphing-4-enine + cholesterol = cholesteryl 3-beta-D-xyloside + an N-acylsphing-4-enine [RHEA:70239]
  beta-D-glucosyl-(1<->1)-N-octadecanoylsphing-4-enine + cholesterol = cholesteryl 3-beta-D-glucoside + N-octadecanoylsphing-4-enine [RHEA:70311]
Member: glucosylceramidase (EC 3.2.1.45); galactosylceramidase (EC 3.2.1.46). Genes: Gba_1 (MOLATE_R02316, A0A7L3VN82)
  a beta-D-glucosyl-(1<->1')-N-acylsphing-4-enine + H2O = an N-acylsphing-4-enine + D-glucose [RHEA:13269]
  a beta-D-glucosyl-(1<->1')-N-acylsphing-4-enine + cholesterol = cholesteryl 3-beta-D-glucoside + an N-acylsphing-4-enine [RHEA:58264]
  1-(beta-D-galactosyl)-N-dodecanoylsphing-4-enine + cholesterol = cholesteryl 3-beta-D-galactoside + N-dodecanoylsphing-4-enine [RHEA:70255]
  beta-D-glucosyl-N-(9Z-octadecenoyl)-sphing-4E-enine + cholesterol = N-(9Z-octadecenoyl)-sphing-4-enine + cholesteryl 3-beta-D-glucoside [RHEA:58324]
  a beta-D-galactosyl-(1<->1')-N-acylsphing-4-enine + cholesterol = cholesteryl 3-beta-D-galactoside + an N-acylsphing-4-enine [RHEA:70235]
  a beta-D-galactosyl-(1<->1')-N-acylsphing-4-enine + H2O = D-galactose + an N-acylsphing-4-enine [RHEA:14297]
  cholesteryl 3-beta-D-glucoside + H2O = cholesterol + D-glucose [RHEA:11956]
  beta-D-glucosyl-N-octanoylsphing-4E-enine + cholesterol = N-octanoylsphing-4-enine + cholesteryl 3-beta-D-glucoside [RHEA:70303]
  beta-D-glucosyl-(1<->1')-N-(15Z-tetracosenoyl)-sphing-4-enine + cholesterol = N-(15Z-tetracosenoyl)-sphing-4-enine + cholesteryl 3-beta-D-glucoside [RHEA:70315]
  beta-D-glucosyl-N-dodecanoylsphing-4-enine + cholesterol = N-dodecanoylsphing-4-enine + cholesteryl 3-beta-D-glucoside [RHEA:70307]
  a beta-D-xylosyl-(1<->1')-N-acylsphing-4-enine + cholesterol = cholesteryl 3-beta-D-xyloside + an N-acylsphing-4-enine [RHEA:70239]
  beta-D-xylosyl-(1<->1')-N-(9Z-octadecenoyl)-sphing-4-enine + cholesterol = cholesteryl 3-beta-D-xyloside + N-(9Z-octadecenoyl)-sphing-4-enine [RHEA:70251]
  beta-D-glucosyl-(1<->1)-N-octadecanoylsphing-4-enine + cholesterol = cholesteryl 3-beta-D-glucoside + N-octadecanoylsphing-4-enine [RHEA:70311]
Member: adrenodoxin-NADP(+) reductase (EC 1.18.1.6). Genes: Fdxr (MOLATE_R05918, A0A7L3UVA6)
  2 reduced [adrenodoxin] + NADP(+) + H(+) = 2 oxidized [adrenodoxin] + NADPH [RHEA:42312]
Member: glucosylceramidase (EC 3.2.1.45); galactosylceramidase (EC 3.2.1.46). Genes: Gba_2 (MOLATE_R02320, A0A7L3VLP1)
  a beta-D-glucosyl-(1<->1')-N-acylsphing-4-enine + cholesterol = cholesteryl 3-beta-D-glucoside + an N-acylsphing-4-enine [RHEA:58264]
  a beta-D-glucosyl-(1<->1')-N-acylsphing-4-enine + H2O = an N-acylsphing-4-enine + D-glucose [RHEA:13269]
  1-(beta-D-galactosyl)-N-dodecanoylsphing-4-enine + cholesterol = cholesteryl 3-beta-D-galactoside + N-dodecanoylsphing-4-enine [RHEA:70255]
  beta-D-glucosyl-N-(9Z-octadecenoyl)-sphing-4E-enine + cholesterol = N-(9Z-octadecenoyl)-sphing-4-enine + cholesteryl 3-beta-D-glucoside [RHEA:58324]
  a beta-D-galactosyl-(1<->1')-N-acylsphing-4-enine + H2O = D-galactose + an N-acylsphing-4-enine [RHEA:14297]
  cholesteryl 3-beta-D-glucoside + H2O = cholesterol + D-glucose [RHEA:11956]
  a beta-D-galactosyl-(1<->1')-N-acylsphing-4-enine + cholesterol = cholesteryl 3-beta-D-galactoside + an N-acylsphing-4-enine [RHEA:70235]
  beta-D-glucosyl-N-octanoylsphing-4E-enine + cholesterol = N-octanoylsphing-4-enine + cholesteryl 3-beta-D-glucoside [RHEA:70303]
  beta-D-glucosyl-(1<->1')-N-(15Z-tetracosenoyl)-sphing-4-enine + cholesterol = N-(15Z-tetracosenoyl)-sphing-4-enine + cholesteryl 3-beta-D-glucoside [RHEA:70315]
  beta-D-glucosyl-N-dodecanoylsphing-4-enine + cholesterol = N-dodecanoylsphing-4-enine + cholesteryl 3-beta-D-glucoside [RHEA:70307]
  a beta-D-xylosyl-(1<->1')-N-acylsphing-4-enine + cholesterol = cholesteryl 3-beta-D-xyloside + an N-acylsphing-4-enine [RHEA:70239]
  beta-D-glucosyl-(1<->1)-N-octadecanoylsphing-4-enine + cholesterol = cholesteryl 3-beta-D-glucoside + N-octadecanoylsphing-4-enine [RHEA:70311]
  beta-D-xylosyl-(1<->1')-N-(9Z-octadecenoyl)-sphing-4-enine + cholesterol = cholesteryl 3-beta-D-xyloside + N-(9Z-octadecenoyl)-sphing-4-enine [RHEA:70251]
Member: galactosylceramidase (EC 3.2.1.46); glucosylceramidase (EC 3.2.1.45). Genes: Gba_4 (MOLATE_R02322, A0A7L3VN93)
  beta-D-glucosyl-N-(9Z-octadecenoyl)-sphing-4E-enine + cholesterol = N-(9Z-octadecenoyl)-sphing-4-enine + cholesteryl 3-beta-D-glucoside [RHEA:58324]
  cholesteryl 3-beta-D-glucoside + H2O = cholesterol + D-glucose [RHEA:11956]
  a beta-D-galactosyl-(1<->1')-N-acylsphing-4-enine + H2O = D-galactose + an N-acylsphing-4-enine [RHEA:14297]
  a beta-D-glucosyl-(1<->1')-N-acylsphing-4-enine + cholesterol = cholesteryl 3-beta-D-glucoside + an N-acylsphing-4-enine [RHEA:58264]
  a beta-D-glucosyl-(1<->1')-N-acylsphing-4-enine + H2O = an N-acylsphing-4-enine + D-glucose [RHEA:13269]
  a beta-D-galactosyl-(1<->1')-N-acylsphing-4-enine + cholesterol = cholesteryl 3-beta-D-galactoside + an N-acylsphing-4-enine [RHEA:70235]
  1-(beta-D-galactosyl)-N-dodecanoylsphing-4-enine + cholesterol = cholesteryl 3-beta-D-galactoside + N-dodecanoylsphing-4-enine [RHEA:70255]
  beta-D-glucosyl-N-dodecanoylsphing-4-enine + cholesterol = N-dodecanoylsphing-4-enine + cholesteryl 3-beta-D-glucoside [RHEA:70307]
  a beta-D-xylosyl-(1<->1')-N-acylsphing-4-enine + cholesterol = cholesteryl 3-beta-D-xyloside + an N-acylsphing-4-enine [RHEA:70239]
  beta-D-glucosyl-N-octanoylsphing-4E-enine + cholesterol = N-octanoylsphing-4-enine + cholesteryl 3-beta-D-glucoside [RHEA:70303]
  beta-D-glucosyl-(1<->1')-N-(15Z-tetracosenoyl)-sphing-4-enine + cholesterol = N-(15Z-tetracosenoyl)-sphing-4-enine + cholesteryl 3-beta-D-glucoside [RHEA:70315]
  beta-D-xylosyl-(1<->1')-N-(9Z-octadecenoyl)-sphing-4-enine + cholesterol = cholesteryl 3-beta-D-xyloside + N-(9Z-octadecenoyl)-sphing-4-enine [RHEA:70251]
  beta-D-glucosyl-(1<->1)-N-octadecanoylsphing-4-enine + cholesterol = cholesteryl 3-beta-D-glucoside + N-octadecanoylsphing-4-enine [RHEA:70311]
Member: galactosylceramidase (EC 3.2.1.46); glucosylceramidase (EC 3.2.1.45). Genes: Gba_0 (MOLATE_R02315, A0A7L3VM20)
  beta-D-glucosyl-N-(9Z-octadecenoyl)-sphing-4E-enine + cholesterol = N-(9Z-octadecenoyl)-sphing-4-enine + cholesteryl 3-beta-D-glucoside [RHEA:58324]
  1-(beta-D-galactosyl)-N-dodecanoylsphing-4-enine + cholesterol = cholesteryl 3-beta-D-galactoside + N-dodecanoylsphing-4-enine [RHEA:70255]
  a beta-D-glucosyl-(1<->1')-N-acylsphing-4-enine + cholesterol = cholesteryl 3-beta-D-glucoside + an N-acylsphing-4-enine [RHEA:58264]
  a beta-D-galactosyl-(1<->1')-N-acylsphing-4-enine + H2O = D-galactose + an N-acylsphing-4-enine [RHEA:14297]
  a beta-D-galactosyl-(1<->1')-N-acylsphing-4-enine + cholesterol = cholesteryl 3-beta-D-galactoside + an N-acylsphing-4-enine [RHEA:70235]
  cholesteryl 3-beta-D-glucoside + H2O = cholesterol + D-glucose [RHEA:11956]
  a beta-D-glucosyl-(1<->1')-N-acylsphing-4-enine + H2O = an N-acylsphing-4-enine + D-glucose [RHEA:13269]
  beta-D-glucosyl-(1<->1)-N-octadecanoylsphing-4-enine + cholesterol = cholesteryl 3-beta-D-glucoside + N-octadecanoylsphing-4-enine [RHEA:70311]
  beta-D-glucosyl-N-dodecanoylsphing-4-enine + cholesterol = N-dodecanoylsphing-4-enine + cholesteryl 3-beta-D-glucoside [RHEA:70307]
  beta-D-xylosyl-(1<->1')-N-(9Z-octadecenoyl)-sphing-4-enine + cholesterol = cholesteryl 3-beta-D-xyloside + N-(9Z-octadecenoyl)-sphing-4-enine [RHEA:70251]
  beta-D-glucosyl-N-octanoylsphing-4E-enine + cholesterol = N-octanoylsphing-4-enine + cholesteryl 3-beta-D-glucoside [RHEA:70303]
  beta-D-glucosyl-(1<->1')-N-(15Z-tetracosenoyl)-sphing-4-enine + cholesterol = N-(15Z-tetracosenoyl)-sphing-4-enine + cholesteryl 3-beta-D-glucoside [RHEA:70315]
  a beta-D-xylosyl-(1<->1')-N-acylsphing-4-enine + cholesterol = cholesteryl 3-beta-D-xyloside + an N-acylsphing-4-enine [RHEA:70239]
Other members. Genes: Star (MOLATE_R02816, A0A7L3VNF5)
